Organism: Ceratophyllum demersum
Source: MapMan bin assignment (PLAZA 5.0)

Dehydrogenase (6):
CDE08G0736, CDE08G0651, CDE04G1461, CDE05G1405, CDE07G1416, CDE02G0462

6-phosphogluconolactonase (6):
CDE02G1730 CDE04G0631 CDE04G1567 CDE07G0005 CDE07G0261 CDE11G0699

6-phosphogluconate dehydrogenase (5):
CDE04G2284, CDE02G3694, CDE04G1577, CDE01G0081, CDE06G1915

MapMan bin: Carbohydrate metabolism > oxidative pentose phosphate pathway > oxidative phase
Identifier: 3.9.1
Parent bin: Carbohydrate metabolism > oxidative pentose phosphate pathway
Child terms with annotated genes: Carbohydrate metabolism > oxidative pentose phosphate pathway > oxidative phase > glucose-6-phosphate dehydrogenase (6); Carbohydrate metabolism > oxidative pentose phosphate pathway > oxidative phase > 6-phosphogluconolactonase (6); Carbohydrate metabolism > oxidative pentose phosphate pathway > oxidative phase > 6-phosphogluconate dehydrogenase (5)
